# EPHB3
Organism: Canis lupus familiaris

Receptors in cell-cell communication lists:
1. EFNA4: listed by ConnectomeDB2025; inferred from the human pair; PMID 22568954
2. EFNB1: listed by ConnectomeDB2025; inferred from the human pair; PMID 22568954
3. EFNB2: listed by ConnectomeDB2025; inferred from the human pair; PMID 22568954, 38426726
4. EFNB3: listed by ConnectomeDB2025; inferred from the human pair; PMID 22568954, 38426726